Organism: Brettanomyces naardenensis. Proteins placed by automatic annotation (unreviewed entries).

Sub-pathway: L-threonine from L-aspartate
Step 2 of 5: aspartate-semialdehyde dehydrogenase (EC 1.2.1.11). Genes: BRENAR_LOCUS3328 (A0A448YNZ4)
  L-aspartate 4-semialdehyde + phosphate + NADP(+) = 4-phospho-L-aspartate + NADPH + H(+) [RHEA:24284]
Step 3 of 5: homoserine dehydrogenase (EC 1.1.1.3). Genes: BRENAR_LOCUS4374 (A0A448YRW6)
  L-homoserine + NADP(+) = L-aspartate 4-semialdehyde + NADPH + H(+) [RHEA:15761]
Step 4 of 5: homoserine kinase (EC 2.7.1.39). Genes: BRENAR_LOCUS4241 (A0A448YRH1)
  L-homoserine + ATP = O-phospho-L-homoserine + ADP + H(+) [RHEA:13985]

Not placed at a step:
Other members. Genes: BRENAR_LOCUS3853 (A0A448YQC6)

Pathway: L-threonine biosynthesis (amino-acid biosynthesis) in Brettanomyces naardenensis.
